Riboflavin biosynthesis in Nocardioides mesophilus

Class: Cofactor biosynthesis. Proteins placed by automatic annotation (unreviewed entries).

Sub-pathway: 2-hydroxy-3-oxobutyl phosphate from D-ribulose 5-phosphate
Step 1 of 1: 3,4-dihydroxy-2-butanone-4-phosphate synthase (EC 4.1.99.12); GTP cyclohydrolase II (EC 3.5.4.25). Genes: ribBA (H9L09_19275, A0A7G9RAE5)
  D-ribulose 5-phosphate = (2S)-2-hydroxy-3-oxobutyl phosphate + formate + H(+) [RHEA:18457]
  GTP + 4 H2O = 2,5-diamino-6-hydroxy-4-(5-phosphoribosylamino)-pyrimidine + formate + 2 phosphate + 3 H(+) [RHEA:23704]

Sub-pathway: 5-amino-6-(D-ribitylamino)uracil from GTP
Step 2 of 4: diaminohydroxyphosphoribosylaminopyrimidine deaminase (EC 3.5.4.26); 5-amino-6-(5-phosphoribosylamino)uracil reductase (EC 1.1.1.193). Genes: ribD (H9L09_19260, A0A7G9RHU0)
  2,5-diamino-6-hydroxy-4-(5-phosphoribosylamino)-pyrimidine + H2O + H(+) = 5-amino-6-(5-phospho-D-ribosylamino)uracil + NH4(+) [RHEA:21868]
  5-amino-6-(5-phospho-D-ribitylamino)uracil + NADP(+) = 5-amino-6-(5-phospho-D-ribosylamino)uracil + NADPH + H(+) [RHEA:17845]

Sub-pathway: riboflavin from 2-hydroxy-3-oxobutyl phosphate and 5-amino-6-(D-ribitylamino)uracil
Step 1 of 2: 6,7-dimethyl-8-ribityllumazine synthase (EC 2.5.1.78). Genes: ribH (H9L09_19280, A0A7G9RAE6)
  (2S)-2-hydroxy-3-oxobutyl phosphate + 5-amino-6-(D-ribitylamino)uracil = 6,7-dimethyl-8-(1-D-ribityl)lumazine + phosphate + 2 H2O + H(+) [RHEA:26152]
